Glycerophospholipid metabolism in Brevibacillus borstelensis AK1

Class: Membrane lipid metabolism. Proteins placed by automatic annotation (unreviewed entries).

Member: glycerol-3-phosphate dehydrogenase [NAD(P)(+)] (EC 1.1.1.94); glycerol-3-phosphate dehydrogenase (NAD(+)) (EC 1.1.1.8). Genes: gpsA (I532_06350, M8DJL6)
  sn-glycerol 3-phosphate + NAD(+) = dihydroxyacetone phosphate + NADH + H(+) [RHEA:11092]
  sn-glycerol 3-phosphate + NADP(+) = dihydroxyacetone phosphate + NADPH + H(+) [RHEA:11096]
Member: heptaprenylglyceryl phosphate synthase (EC 2.5.1.n9). Genes: pcrB (I532_15801, M8DXS9)
  sn-glycerol 1-phosphate + all-trans-heptaprenyl diphosphate = 3-heptaprenyl-sn-glycero-1-phosphate + diphosphate [RHEA:33495]
